EMBL GEMs Saccharopolyspora jiangxiensis CGMCC 4 3529: genome-scale metabolic model of Saccharopolyspora jiangxiensis CGMCC 4 3529
Built automatically with CarveMe from the RefSeq genome (Machado et al. 2018, PMID 30192979).

The model has 1828 reactions, 1261 metabolites and 1154 genes. Metabolites by compartment: cytosol 875, periplasm 197, extracellular space 189.
The model file names no subsystems; reactions are grouped by the subsystem or pathway that their identifiers have in BiGG, VMH, KEGG or MetaCyc, so a group may be only a fragment of its pathway.

Subsystems (reactions, genes):
- Exchange and demand reactions: 191, 0
- Transport, Inner Membrane: 170, 83
- Cofactor and Prosthetic Group Biosynthesis: 125, 136
- Nucleotide Salvage Pathway: 110, 84
- Cell Envelope Biosynthesis: 107, 59
- Transport: 101, 95
- Glycerophospholipid metabolism: 97, 23
- Alternate Carbon Metabolism: 95, 109
- Transport, Outer Membrane Porin: 75, 2
- Membrane Lipid Metabolism: 51, 34
- Transport, extracellular: 49, 42
- Arginine and proline metabolism: 39, 46
- Inorganic Ion Transport and Metabolism: 33, 23
- Purine and Pyrimidine Biosynthesis: 22, 25
- Tyrosine, Tryptophan, and Phenylalanine Metabolism: 21, 30
- Glycolysis / Gluconeogenesis: 19, 29
- Valine, leucine, and isoleucine metabolism: 18, 24
- Oxidative Phosphorylation: 18, 42
- Carbohydrates and related molecules: 16, 13
- Murein Recycling: 15, 11
- Histidine metabolism: 15, 20
- Reactions with no subsystem: 15, 11
- Methionine Metabolism: 14, 17
- Transport, Outer Membrane: 13, 1
- Threonine and Lysine Metabolism: 13, 27
- Folate Metabolism: 13, 15
- Aromatic Compounds Degradation, B Ketoadipate pathway: 12, 11
- Citric Acid Cycle: 12, 19
- Membrane Metabolism: 12, 3
- Aromatic Compound degradation: 11, 13
- Glycine and Serine Metabolism: 11, 19
- Fatty Acid Metabolism: 11, 7
- Pyruvate metabolism: 10, 14
- Cysteine Metabolism: 10, 17
- Pentose phosphate pathway: 10, 17
- Amino acids and related molecules: 9, 7
- Murein Biosynthesis: 9, 3
- Alanine and Aspartate Metabolism: 8, 13
- Phosphate and sulfur: 8, 2
- Tyrosine metabolism: 7, 6
- Redox Metabolism: 7, 11
- Nitrogen metabolism: 7, 8
- Anaplerotic Reactions: 7, 9
- Lipids: 6, 7
- Vitamins and Cofactor Biosynthesis: 6, 4
- Lysine metabolism: 6, 6
- Fatty acid activation: 6, 8
- 4 hydroxyphenylacetate catabolism: 5, 7
- TCA cycle: 5, 7
- Sulfur metabolism: 5, 3
- Methylglyoxal Metabolism: 5, 8
- Putative Transporters: 5, 3
- Polyprenyl Metabolism: 5, 2
- Valine, leucine and isoleucine degradation: 5, 3
- Glyoxylate Metabolism: 5, 5
- Amino Acid Metabolism: 4, 6
- Purine metabolism: 4, 3
- Pyrimidine metabolism: 4, 3
- Central Metabolism: 4, 6
- Glutamate metabolism: 4, 9
- Glyoxylate and dicarboxylate metabolism: 4, 9
- Glycine, serine, alanine, and threonine metabolism: 4, 4
- Lipopolysaccharide Biosynthesis / Recycling: 4, 0
- Aromatic Acid Breakdown: 3, 5
- Fatty Acid Degradation: 3, 9
- Riboflavin metabolism: 3, 3
- Propanoate metabolism: 3, 7
- Nucleotide Metabolism: 3, 3
- Glycerolipid metabolism: 3, 4
- Other Amino Acid Metabolism: 3, 6
- Starch and sucrose metabolism: 3, 4
- Aromatic Compounds Degradation, Toluene Pathway: 3, 2
- Pyrimidine catabolism: 3, 2
- Energy Metabolism: 3, 5
- Fructose and mannose metabolism: 3, 5
- Membrane bioenergetics: 3, 6
- Galactose metabolism: 3, 1
- Fatty acid synthesis: 3, 2
- Glycolysis: 2, 2
- Nucleotides and nucleic acids: 2, 1
- Purine synthesis: 2, 1
- Thiamine metabolism: 2, 2
- Glycine, serine and threonine metabolism: 2, 4
- Alternate Carbon and Nitrogen source, Amines and Polyamines Metabolism: 2, 3
- Butanoate metabolism: 2, 5
- Secondary transporters: 2, 0
- Folate biosynthesis: 2, 1
- Respiratory chain: 2, 3
- Glucan Metabolism: 2, 2
- Channel-type facilitator: 2, 7
- Laminarine Metabolism: 2, 2
- Mannitol Metabolism: 2, 1
- NAD Metabolism: 2, 1
- Biomass and maintenance functions: 2, 3
- Gluconeogenesis: 2, 3
- Respiration: 2, 2
- Cofactor Metabolism: 2, 2
- Xylan Metabolism: 2, 1
- Benzoate degradation: 1, 2
- Aminosugars metabolism: 1, 1
- Transport of unknown mechanism: 1, 0
- IMP Biosynthesis: 1, 3
- Ubiquinone Biosynthesis: 1, 1
- ATP-driven transport: 1, 3
- Urea cycle/amino group metabolism: 1, 1
- Coenzymes and prosthetic groups: 1, 1
- Transport, ABC system: 1, 3
- Phenylacetyl-CoA pathway: 1, 3
- Methane metabolism: 1, 2
- Wood Ljungadhl Pathway: 1, 1
- One carbon pool by folate: 1, 1
- Terpenoid backbone biosynthesis: 1, 2
- Fatty acid elongation: 1, 2
- Inositol phosphate metabolism: 1, 1
- 1 2 Propanediol Catabolism: 1, 1
- Inositol Metabolism: 1, 1
- Nicotinate and nicotinamide metabolism: 1, 1
- Other: 1, 0
- Photorespiration/Glyoxylate Degredation: 1, 1
- Phenylalanine metabolism: 1, 5
- CoA Biosynthesis: 1, 1
- Vitamin B6 metabolism: 1, 2
- Pyridoxine Metabolism: 1, 1
- Nucleotides: 1, 2
- Alanine, aspartate and glutamate metabolism: 1, 1
- Oxidoreduction of electron transfer metabolites: 1, 1
- SUC transport: 1, 0
- Cofactor and Prosthetic Group Metabolism: 1, 3
- Tryptophan metabolism: 1, 4

Biomass reaction Biomass reaction: 0.000215957 10-Formyltetrahydrofolate + 0.497466 L-Alanine + 0.000215957 S-Adenosyl-L-methionine + 0.286451 L-Arginine + 0.233442 L-Asparagine + 0.233442 L-Aspartate + 52.4155 ATP + 0.00504062 Calcium + 0.00504062 Chloride + 0.000557809 Coenzyme A + 9.68419e-05 Co2+ + 0.129292 CTP + 0.000686609 Cu2+ + 0.0886878 L-Cysteine + 0.0253397 DATP + 0.0261638 DCTP + 0.0261638 DGTP + 0.0253397 DTTP + 0.000215957 Flavin adenine dinucleotide oxidized + 0.00650293 Fe2+ + 0.00756142 Fe3+ + 0.254849 L-Glutamine + 0.254849 L-Glutamate + 0.59329 Glycine + 0.208303 GTP + 47.0666 H2O + 0.0917461 L-Histidine + 0.281354 L-Isoleucine + 0.189029 Potassium + 0.436303 L-Leucine + 0.332324 L-Lysine + 0.148832 L-Methionine + 0.00840103 Magnesium + 0.000215957 5,10-Methylenetetrahydrofolate + 0.000669178 Mn2+ + 9.68419e-05 Menaquinol 8 + 0.00177318 Nicotinamide adenine dinucleotide + 0.000432883 Nicotinamide adenine dinucleotide phosphate + 0.179414 L-Phenylalanine + 0.214074 L-Proline + 0.000215957 Pyridoxal 5'-phosphate + 0.000215957 Riboflavin + 0.208977 L-Serine + 0.004201 Sulfate + 0.000215957 5,6,7,8-Tetrahydrofolate + 0.000215957 Thiamine diphosphate + 0.245675 L-Threonine + 0.0550478 L-Tryptophan + 0.133541 L-Tyrosine + 0.0968419 Undecaprenyl-diphospho-N-acetylmuramoyl-(N-acetylglucosamine)-L-ala-D-glu-meso-2,6-diaminopimeloyl-D-ala-D-ala + 0.139553 UTP + 0.409798 L-Valine + 0.000330231 Zinc => 52.2462 ADP + 52.2462 H+ + 52.242 Phosphate + 0.749462 Diphosphate